Organism: Olea europaea
Source: MapMan bin assignment (PLAZA 5.0)

Genes assigned to this bin (5):
Oeu020847.1, Oeu023867.1, Oeu044022.2, Oeu044203.1, Oeu061237.1

MapMan bin: RNA processing > organelle machinery > RNA modification > C-to-U RNA editing > RNA editing factor (OZ)
Identifier: 16.11.3.3.3
Parent bin: RNA processing > organelle machinery > RNA modification > C-to-U RNA editing
